One subsystem of Path2Models BMID000000142661, a genome-scale metabolic model of Erwinia sp. (strain Ejp617): 1 reaction and 2 genes.
The model assigns no subsystems; reactions are grouped by the KEGG pathway of their KEGG reaction, so a group may be only a fragment of its pathway. Arrows are two-way because the pipeline did not curate directions.

1. FMNH2:NAD+ oxidoreductase, EC 1.5.1.-, 1.5.1.29, 1.5.1.39, 1.5.1.41, 1.5.1.42
   2 H(+) + NADH(2-) + flavin mononucleotide ⇌ FMNH2 + NAD(+)  (intracellular)
   Genes: EJP617_14290 or EJP617_24730
   KEGG R05705

Subsystem: Biosynthesis of type II polyketide products